Organism: Acetobacter nitrogenifigens DSM 23921 = NBRC 105050. Proteins placed by automatic annotation (unreviewed entries).

Sub-pathway: malonyl-CoA from acetyl-CoA
Step 1 of 1: biotin carboxylase (EC 6.3.4.14). Genes: accC (ANI02nite_01820, A0A511X5S0), ANI02nite_23880 (A0A511XC12)
  N(6)-biotinyl-L-lysyl-[protein] + hydrogencarbonate + ATP = N(6)-carboxybiotinyl-L-lysyl-[protein] + ADP + phosphate + H(+) [RHEA:13501]
Step 1 of 1: acetyl-CoA carboxytransferase (EC 2.1.3.15). Genes: accA (ANI02nite_04440, A0A511X6J9), accD (ANI02nite_19690, A0A511XAY8)
  N(6)-carboxybiotinyl-L-lysyl-[protein] + acetyl-CoA = N(6)-biotinyl-L-lysyl-[protein] + malonyl-CoA [RHEA:54728]

Pathway: malonyl-CoA biosynthesis (lipid metabolism) in Acetobacter nitrogenifigens DSM 23921 = NBRC 105050.
